Ligand: DCN
Organism: Equus caballus
Protein name: Decorin

Receptors in cell-cell communication lists:
EGFR: listed by ConnectomeDB2025; inferred from the human pair; PMID 12105206, 9988678
ERBB4: listed by ConnectomeDB2025; inferred from the human pair; PMID 10942781
KDR: listed by ConnectomeDB2025; inferred from the human pair; PMID 21659473
MET (Hepatocyte growth factor receptor): listed by ConnectomeDB2025; inferred from the human pair; PMID 19433454
TLR2 (Toll-like receptor 2): listed by ConnectomeDB2025; inferred from the human pair; PMID 22087031
TLR4 (Toll-like receptor 4): listed by ConnectomeDB2025; inferred from the human pair; PMID 22087031